MapMan bin: Protein homeostasis > proteolysis > metallopeptidase activities > aminopeptidase activities > M24-class methionyl aminopeptidase (MAP1)
Species: Oryza brachyantha
Database: MapMan bin assignment (PLAZA 5.0)
Identifier: 19.4.5.6.1
Parent bin: Protein homeostasis > proteolysis > metallopeptidase activities > aminopeptidase activities

Genes assigned to this bin (5):
LOC102711738 LOC102718428 OB04G31760 OB07G21660 OB08G16300
